Nitrate reduction (assimilation) in Dyadobacter jejuensis

Class: Nitrogen metabolism. Proteins placed by automatic annotation (unreviewed entries).

Other members. Genes: CLV98_101796 (A0A316AT12)
